L-isoleucine biosynthesis in Yersinia enterocolitica subsp. palearctica Y11

Class: Amino-acid biosynthesis. Proteins placed by automatic annotation (unreviewed entries).

Sub-pathway: 2-oxobutanoate from L-threonine
Step 1 of 1: threonine ammonia-lyase (EC 4.3.1.19). Genes: ilvA (Y11_33461, A0A0H3NX44)
  L-threonine = 2-oxobutanoate + NH4(+) [RHEA:22108]

Sub-pathway: L-isoleucine from 2-oxobutanoate
Step 1 of 4: acetolactate synthase (EC 2.2.1.6). Genes: Y11_38911 (A0A0H3NUG2), Y11_09271 (A0A0H3NUY2), Y11_38921 (A0A0H3NVM7), Y11_33411 (A0A0H3NX49)
  2 pyruvate + H(+) = (2S)-2-acetolactate + CO2 [RHEA:25249]
Step 2 of 4: ketol-acid reductoisomerase (NADP(+)) (EC 1.1.1.86); ketol-acid reductoisomerase [NAD(P)(+)] (EC 1.1.1.383). Genes: ilvC (Y11_33501, A0A0H3NVY6)
  (2R)-2,3-dihydroxy-3-methylbutanoate + NADP(+) = (2S)-2-acetolactate + NADPH + H(+) [RHEA:22068]
  (2R,3R)-2,3-dihydroxy-3-methylpentanoate + NADP(+) = (S)-2-ethyl-2-hydroxy-3-oxobutanoate + NADPH + H(+) [RHEA:13493]
Step 3 of 4: dihydroxy-acid dehydratase (EC 4.2.1.9). Genes: ilvD (Y11_33451, A0A0H3NVZ1)
  (2R,3R)-2,3-dihydroxy-3-methylpentanoate = (S)-3-methyl-2-oxopentanoate + H2O [RHEA:27694]
  (2R)-2,3-dihydroxy-3-methylbutanoate = 3-methyl-2-oxobutanoate + H2O [RHEA:24809]
Step 4 of 4: branched-chain-amino-acid transaminase (EC 2.6.1.42). Genes: ilvE (Y11_33431, A0A0H3NV20)
  L-leucine + 2-oxoglutarate = 4-methyl-2-oxopentanoate + L-glutamate [RHEA:18321]
  L-valine + 2-oxoglutarate = 3-methyl-2-oxobutanoate + L-glutamate [RHEA:24813]
  L-isoleucine + 2-oxoglutarate = (S)-3-methyl-2-oxopentanoate + L-glutamate [RHEA:24801]
